# Vesicle trafficking > Golgi-ER retrograde trafficking > Coat protein I (COPI) coatomer machinery > coat protein complex > cargo adaptor F-subcomplex > subunit gamma

Organism: Petunia axillaris
Source: MapMan bin assignment (PLAZA 5.0)

Genes assigned to this bin (2):
- Peaxi162Scf00684g00038
- Peaxi162Scf00016g00840

Identifier: 22.2.1.1.4.2
Parent bin: Vesicle trafficking > Golgi-ER retrograde trafficking > Coat protein I (COPI) coatomer machinery > coat protein complex > cargo adaptor F-subcomplex
